A KEGG organism pathway
Organism: Cutibacterium avidum (Prokaryotes > Bacteria > Actinomycetota > Cutibacterium)
Genes are placed on KEGG's reference pathway by orthology. The organism may not use every step.

## Reaction sequence 1
1) Pantothenate => D-4'-Phosphopantothenate. ATP + Pantothenate <=> ADP + D-4'-Phosphopantothenate (R03018, EC 2.7.1.33). Catalysed by type I pantothenate kinase: PALO_01990.
2) D-4'-Phosphopantothenate => (R)-4'-Phosphopantothenoyl-L-cysteine. CTP + D-4'-Phosphopantothenate + L-Cysteine <=> CMP + Diphosphate + (R)-4'-Phosphopantothenoyl-L-cysteine (R04231, EC 6.3.2.5). Catalysed by phosphopantothenoylcysteine decarboxylase / phosphopantothenate---cysteine ligase: PALO_05000.
3) (R)-4'-Phosphopantothenoyl-L-cysteine => Pantetheine 4'-phosphate. (R)-4'-Phosphopantothenoyl-L-cysteine <=> Pantetheine 4'-phosphate + CO2 (R03269, EC 4.1.1.36). Catalysed by phosphopantothenoylcysteine decarboxylase / phosphopantothenate---cysteine ligase: PALO_05000.
4) Pantetheine 4'-phosphate <=> Dephospho-CoA. ATP + Pantetheine 4'-phosphate <=> Diphosphate + Dephospho-CoA (R03035, EC 2.7.7.3). Catalysed by pantetheine-phosphate adenylyltransferase: PALO_03795.
5) Dephospho-CoA => CoA. ATP + Dephospho-CoA <=> ADP + CoA (R00130, EC 2.7.1.24). Catalysed by dephospho-CoA kinase: PALO_06885.

## Further reactions
- 2-Dehydropantoate <=> (R)-Pantoate. (R)-Pantoate + NADP+ <=> 2-Dehydropantoate + NADPH + H+ (R02472, EC 1.1.1.169). Catalysed by 2-dehydropantoate 2-reductase: PALO_06120.
- L-Valine <=> 3-Methyl-2-oxobutanoic acid. L-Valine + 2-Oxoglutarate <=> 3-Methyl-2-oxobutanoic acid + L-Glutamate (R01214, EC 2.6.1.42). Catalysed by branched-chain amino acid aminotransferase: PALO_04230.
- CoA + Apo-[acyl-carrier protein] => Acyl-carrier protein + Adenosine 3',5'-bisphosphate. CoA + Apo-[acyl-carrier protein] <=> Adenosine 3',5'-bisphosphate + Acyl-carrier protein (R01625, EC 2.7.8.7). Catalysed by holo-[acyl-carrier protein] synthase: acpS (PALO_02025).
- Pyruvate => (S)-2-Acetolactate. (S)-2-Acetolactate + CO2 <=> 2 Pyruvate (R00226, EC 2.2.1.6). Catalysed by acetolactate synthase I/II/III large subunit: PALO_04205; acetolactate synthase I/III small subunit: ilvH (PALO_04210).
- (S)-2-Acetolactate => (R)-2,3-Dihydroxy-3-methylbutanoate. (R)-2,3-Dihydroxy-3-methylbutanoate + NADP+ <=> (S)-2-Acetolactate + NADPH + H+ (R04439, EC 1.1.1.86). Catalysed by ketol-acid reductoisomerase: PALO_04215.
- (R)-2,3-Dihydroxy-3-methylbutanoate => 3-Methyl-2-oxobutanoic acid. (R)-2,3-Dihydroxy-3-methylbutanoate <=> 3-Methyl-2-oxobutanoic acid + H2O (R04441, EC 4.2.1.9). Catalysed by dihydroxy-acid dehydratase: PALO_08910.
- 3-Ureidopropionate => beta-Alanine. 3-Ureidopropionate + H2O <=> beta-Alanine + CO2 + Ammonia (R00905, EC 3.5.1.6). Catalysed by beta-ureidopropionase / N-carbamoyl-L-amino-acid hydrolase: PALO_00060.
- Pantetheine => Pantetheine 4'-phosphate. ATP + Pantetheine <=> ADP + Pantetheine 4'-phosphate (R02971, EC 2.7.1.33). Catalysed by type I pantothenate kinase: PALO_01990.
- N-((R)-Pantothenoyl)-L-cysteine => (R)-4'-Phosphopantothenoyl-L-cysteine. ATP + N-((R)-Pantothenoyl)-L-cysteine <=> ADP + (R)-4'-Phosphopantothenoyl-L-cysteine (R04391, EC 2.7.1.33). Catalysed by type I pantothenate kinase: PALO_01990.

## Compounds on the reference map, across all species
CoA; Pyruvate; L-Aspartate; Adenosine 3',5'-bisphosphate; L-Cysteine; beta-Alanine; Uracil; 3-Methyl-2-oxobutanoic acid; L-Valine; Acyl-carrier protein; 5,6-Dihydrouracil; (R)-Pantoate; Spermine; Pantetheine; Pantothenate; Dephospho-CoA; 2-Dehydropantoate; (R)-4-Dehydropantoate; (R)-3,3-Dimethylmalate; Pantetheine 4'-phosphate; 3-Ureidopropionate; D-4'-Phosphopantothenate; Apo-[acyl-carrier protein]; N-((R)-Pantothenoyl)-L-cysteine; (R)-2,3-Dihydroxy-3-methylbutanoate; (R)-4'-Phosphopantothenoyl-L-cysteine; 3-Aminopropanal; Pantothenol; (S)-2-Acetolactate; (R)-4-Phosphopantoate

The pathway described above: Pantothenate and CoA biosynthesis - Cutibacterium avidum
KEGG pathway pra00770
Class: Metabolism > Metabolism of cofactors and vitamins

## Modules complete in this genome
- Valine/isoleucine biosynthesis, pyruvate => valine / 2-oxobutanoate => isoleucine (M00019)
- Coenzyme A biosynthesis, pantothenate => CoA (M00120)

## Related pathways
- Glycolysis / Gluconeogenesis; Pyrimidine metabolism; Alanine, aspartate and glutamate metabolism; Cysteine and methionine metabolism; Arginine and proline metabolism; Propanoate metabolism
